Organism: Tetzosporium hominis. Proteins placed by automatic annotation (unreviewed entries).

Sub-pathway: IMP from 5-formamido-1-(5-phospho-D-ribosyl)imidazole-4-carboxamide
Step 1 of 1: IMP cyclohydrolase (EC 3.5.4.10); phosphoribosylaminoimidazolecarboxamide formyltransferase (EC 2.1.2.3). Genes: purH (CF394_14785, A0A264VZH9)
  IMP + H2O = 5-formamido-1-(5-phospho-D-ribosyl)imidazole-4-carboxamide [RHEA:18445]
  (6R)-10-formyltetrahydrofolate + 5-amino-1-(5-phospho-beta-D-ribosyl)imidazole-4-carboxamide = 5-formamido-1-(5-phospho-D-ribosyl)imidazole-4-carboxamide + (6S)-5,6,7,8-tetrahydrofolate [RHEA:22192]

Sub-pathway: N(1)-(5-phospho-D-ribosyl)glycinamide from 5-phospho-alpha-D-ribose 1-diphosphate
Step 1 of 2: amidophosphoribosyltransferase (EC 2.4.2.14). Genes: purF (CF394_14770, A0A264VZG9)
  5-phospho-beta-D-ribosylamine + L-glutamate + diphosphate = 5-phospho-alpha-D-ribose 1-diphosphate + L-glutamine + H2O [RHEA:14905]
Step 2 of 2: phosphoribosylamine--glycine ligase (EC 6.3.4.13). Genes: purD (CF394_14790, A0A264VZH8)
  5-phospho-beta-D-ribosylamine + glycine + ATP = N(1)-(5-phospho-beta-D-ribosyl)glycinamide + ADP + phosphate + H(+) [RHEA:17453]

Sub-pathway: N(2)-formyl-N(1)-(5-phospho-D-ribosyl)glycinamide from N(1)-(5-phospho-D-ribosyl)glycinamide (10-formyl THF route)
Step 1 of 1: phosphoribosylglycinamide formyltransferase 1 (EC 2.1.2.2). Genes: purN (CF394_14780, A0A264VZH5)
  N(1)-(5-phospho-beta-D-ribosyl)glycinamide + (6R)-10-formyltetrahydrofolate = N(2)-formyl-N(1)-(5-phospho-beta-D-ribosyl)glycinamide + (6S)-5,6,7,8-tetrahydrofolate + H(+) [RHEA:15053]

Sub-pathway: 5-amino-1-(5-phospho-D-ribosyl)imidazole from N(2)-formyl-N(1)-(5-phospho-D-ribosyl)glycinamide
Step 1 of 2: phosphoribosylformylglycinamidine synthase (EC 6.3.5.3). Genes: purL (CF394_14765, A0A264VZK4), purS (CF394_14755, A0A264VZK8)
  N(2)-formyl-N(1)-(5-phospho-beta-D-ribosyl)glycinamide + L-glutamine + ATP + H2O = 2-formamido-N(1)-(5-O-phospho-beta-D-ribosyl)acetamidine + L-glutamate + ADP + phosphate + H(+) [RHEA:17129]
Step 1 of 2: phosphoribosylformylglycinamidine synthase (EC 6.3.5.3); glutaminase (EC 3.5.1.2). Genes: purQ (CF394_14760, A0A264VZI9)
  N(2)-formyl-N(1)-(5-phospho-beta-D-ribosyl)glycinamide + L-glutamine + ATP + H2O = 2-formamido-N(1)-(5-O-phospho-beta-D-ribosyl)acetamidine + L-glutamate + ADP + phosphate + H(+) [RHEA:17129]
  L-glutamine + H2O = L-glutamate + NH4(+) [RHEA:15889]
Step 2 of 2: phosphoribosylformylglycinamidine cyclo-ligase (EC 6.3.3.1). Genes: purM (CF394_14775, A0A264W117)
  2-formamido-N(1)-(5-O-phospho-beta-D-ribosyl)acetamidine + ATP = 5-amino-1-(5-phospho-beta-D-ribosyl)imidazole + ADP + phosphate + H(+) [RHEA:23032]

Sub-pathway: 5-amino-1-(5-phospho-D-ribosyl)imidazole-4-carboxylate from 5-amino-1-(5-phospho-D-ribosyl)imidazole (N5-CAIR route)
Step 1 of 2: 5-(carboxyamino)imidazole ribonucleotide synthase (EC 6.3.4.18). Genes: purK (CF394_14740, A0A264VZH2)
  5-amino-1-(5-phospho-beta-D-ribosyl)imidazole + hydrogencarbonate + ATP = 5-carboxyamino-1-(5-phospho-D-ribosyl)imidazole + ADP + phosphate + 2 H(+) [RHEA:19317]
Step 2 of 2: 5-(carboxyamino)imidazole ribonucleotide mutase (EC 5.4.99.18). Genes: purE (CF394_14735, A0A264VZH0)
  5-carboxyamino-1-(5-phospho-D-ribosyl)imidazole + H(+) = 5-amino-1-(5-phospho-D-ribosyl)imidazole-4-carboxylate [RHEA:13193]

Sub-pathway: 5-amino-1-(5-phospho-D-ribosyl)imidazole-4-carboxamide from 5-amino-1-(5-phospho-D-ribosyl)imidazole-4-carboxylate
Step 1 of 2: phosphoribosylaminoimidazolesuccinocarboxamide synthase (EC 6.3.2.6). Genes: purC (CF394_14750, A0A264VZH7), CF394_00190 (A0A264W988)
  5-amino-1-(5-phospho-D-ribosyl)imidazole-4-carboxylate + L-aspartate + ATP = (2S)-2-[5-amino-1-(5-phospho-beta-D-ribosyl)imidazole-4-carboxamido]succinate + ADP + phosphate + 2 H(+) [RHEA:22628]
Step 2 of 2: adenylosuccinate lyase (EC 4.3.2.2). Genes: CF394_14745 (A0A264VZI2)
  N(6)-(1,2-dicarboxyethyl)-AMP = fumarate + AMP [RHEA:16853]
  (2S)-2-[5-amino-1-(5-phospho-beta-D-ribosyl)imidazole-4-carboxamido]succinate = 5-amino-1-(5-phospho-beta-D-ribosyl)imidazole-4-carboxamide + fumarate [RHEA:23920]

Pathway: IMP biosynthesis via de novo pathway (purine metabolism) in Tetzosporium hominis.
